A KEGG organism pathway
Organism: Polynucleobacter arcticus (Prokaryotes > Bacteria > Betaproteobacteria > Polynucleobacter)
Projected from a reference pathway through KEGG orthologs, so not all of it need apply to this organism.

Genes
DN92_09285: DNA-binding response regulator [K07690]
DN92_01310: type I secretion protein TolC [K12340]

This pathway is Pertussis - Polynucleobacter arcticus.
KEGG pathway pard05133
Class: Human Diseases > Infectious disease: bacterial
